A KEGG organism pathway
Organism: Streptomyces niveus (Prokaryotes > Bacteria > Actinomycetota > Streptomyces)
Projected from a reference pathway through KEGG orthologs, so not all of it need apply to this organism.

Genes:
  BBN63_13090: DNA-directed RNA polymerase subunit beta [K03043; EC 2.7.7.6]
  BBN63_13085: DNA-directed RNA polymerase subunit beta' [K03046; EC 2.7.7.6]
  BBN63_12820: DNA-directed RNA polymerase subunit alpha [K03040; EC 2.7.7.6]
  BBN63_29350: DNA-directed RNA polymerase subunit omega [K03060; EC 2.7.7.6]

Name of this pathway: RNA polymerase - Streptomyces niveus
KEGG pathway snw03020
Class: Genetic Information Processing > Transcription
